Glycerophospholipid metabolism in Limosilactobacillus portuensis
Subsystem of 2742601.4 (emmamglass/ProbioticsAndWomensHealth), a genome-scale metabolic model of Limosilactobacillus portuensis. It holds 10 reactions and 10 genes.
The model file names no subsystems; reactions are grouped by the subsystem or pathway that their identifiers have in BiGG, VMH, KEGG or MetaCyc, so a group may be only a fragment of its pathway.
Identifiers like lrt:LRI_1219 are KEGG genes, often of other species, which seem to stand in for this genome's matching genes.

- 1,2-diacyl-sn-glycerol 3-phosphate + CTP <=> CDP-diacylglycerol + PPi in the cytosol. CTP:phosphatidate cytidyltransferase (EC 2.7.7.41), encoded by lrt:LRI_1219.
- Glycerol-3-phosphate + CDP-diacylglycerol <=> Phosphatidylglycerophosphate + CMP + H+ in the cytosol. CDPdiacylglycerol:sn-glycerol-3-phosphate 3-phosphatidyltransferase (EC 2.7.8.5), encoded by lre:Lreu_0521.
- H2O + Phosphatidylglycerophosphate <=> Phosphate + Phosphatidylglycerol in the cytosol. Phosphatidylglycerophosphate phosphohydrolase (EC 3.1.3.27), encoded by acl:ACL_0288 or spm:spyM18_1902.
- 2 Phosphatidylglycerol <=> Glycerol + Cardiolipin in the cytosol. cardiolipin synthase (EC 2.7.8.-), encoded by lor:AYI71_05180 or anr:Ana3638_18280 or lre:Lreu_1793.
- ps_BS + H+ <=> Phosphatidylethanolamine + CO2 in the cytosol. Phsophatidyl-L-serine carboxy-lyase (EC 4.1.1.65), encoded by tpar:AV541_04870.
- Glycerophosphoethanolamine + H2O => Aminoethanol + H+ + Glycerol-3-phosphate in the cytosol. Glycerophosphodiester phosphodiesterase (Glycerophosphoethanolamine) (EC 3.1.4.2, 3.1.4.46), encoded by lrr:N134_00365.
- NAD + Glycerol-3-phosphate <=> NADH + H+ + Glycerone-phosphate in the cytosol. 1.1.1.8-RXN (EC 1.1.1.94), encoded by lrr:N134_01940.
- NADP + Glycerol-3-phosphate <=> NADPH + H+ + Glycerone-phosphate in the cytosol. Glycerol-3-Phosphate Dehydrogenase (Nad(P)+)-(Nadp) (EC 1.1.1.94), encoded by lrr:N134_01940.
- CTP + Glycerol-3-phosphate <=> PPi + CDPglycerol in the cytosol. CTP:sn-glycerol-3-phosphate cytidylyltransferase (EC 2.7.7.39), no gene assigned.
- Glycerophosphocholine + H2O => Choline + H+ + Glycerol-3-phosphate in the cytosol. Sn-Glycero-3-Phosphocholine Glycerophosphohydrolase (EC 3.1.4.2, 3.1.4.46), encoded by lrr:N134_00365.